A KEGG organism pathway
Organism: Pseudarthrobacter sp. NIBRBAC000502771 (Prokaryotes > Bacteria > Actinomycetota > Pseudarthrobacter)
Projected from a reference pathway through KEGG orthologs, so not all of it need apply to this organism.

[Reaction sequence 1]
1) Pantothenate => D-4'-Phosphopantothenate. ATP + Pantothenate <=> ADP + D-4'-Phosphopantothenate (R03018, EC 2.7.1.33). Catalysed by type I pantothenate kinase: NIBR502771_11150.
2) D-4'-Phosphopantothenate => (R)-4'-Phosphopantothenoyl-L-cysteine. CTP + D-4'-Phosphopantothenate + L-Cysteine <=> CMP + Diphosphate + (R)-4'-Phosphopantothenoyl-L-cysteine (R04231, EC 6.3.2.5). Catalysed by phosphopantothenoylcysteine decarboxylase / phosphopantothenate---cysteine ligase: coaBC (NIBR502771_14485).
3) (R)-4'-Phosphopantothenoyl-L-cysteine => Pantetheine 4'-phosphate. (R)-4'-Phosphopantothenoyl-L-cysteine <=> Pantetheine 4'-phosphate + CO2 (R03269, EC 4.1.1.36). Catalysed by phosphopantothenoylcysteine decarboxylase / phosphopantothenate---cysteine ligase: coaBC.
4) Pantetheine 4'-phosphate <=> Dephospho-CoA. ATP + Pantetheine 4'-phosphate <=> Diphosphate + Dephospho-CoA (R03035, EC 2.7.7.3). Catalysed by pantetheine-phosphate adenylyltransferase: coaD (NIBR502771_13140).
5) Dephospho-CoA => CoA. ATP + Dephospho-CoA <=> ADP + CoA (R00130, EC 2.7.1.24). Catalysed by dephospho-CoA kinase: NIBR502771_15415.

[Reaction sequence 2 (genes listed for only part of it)]
1) L-Valine <=> 3-Methyl-2-oxobutanoic acid. L-Valine + 2-Oxoglutarate <=> 3-Methyl-2-oxobutanoic acid + L-Glutamate (R01214, EC 2.6.1.42). Catalysed by branched-chain amino acid aminotransferase: NIBR502771_13010.
2) 3-Methyl-2-oxobutanoic acid => 2-Dehydropantoate. 5,10-Methylenetetrahydrofolate + 3-Methyl-2-oxobutanoic acid + H2O <=> Tetrahydrofolate + 2-Dehydropantoate (R01226, EC 2.1.2.11). Catalysed by 3-methyl-2-oxobutanoate hydroxymethyltransferase: panB (NIBR502771_17585).
3) 2-Dehydropantoate <=> (R)-Pantoate. Reaction R02472. No gene is listed for this step.
4) New starting compound: L-Aspartate => beta-Alanine. L-Aspartate <=> beta-Alanine + CO2 (R00489, EC 4.1.1.11). Catalysed by aspartate 1-decarboxylase: NIBR502771_06720.
5) (R)-Pantoate + beta-Alanine => Pantothenate. ATP + (R)-Pantoate + beta-Alanine <=> AMP + Diphosphate + Pantothenate (R02473, EC 6.3.2.1). Catalysed by pantoate--beta-alanine ligase: NIBR502771_03955.

[Further reactions]
- CoA + Apo-[acyl-carrier protein] => Acyl-carrier protein + Adenosine 3',5'-bisphosphate. CoA + Apo-[acyl-carrier protein] <=> Adenosine 3',5'-bisphosphate + Acyl-carrier protein (R01625, EC 2.7.8.7, 2.7.8.-). Catalysed by holo-[acyl-carrier protein] synthase: NIBR502771_11160; 4'-phosphopantetheinyl transferase: NIBR502771_18220.
- Pyruvate => (S)-2-Acetolactate. (S)-2-Acetolactate + CO2 <=> 2 Pyruvate (R00226, EC 2.2.1.6). Catalysed by acetolactate synthase I/II/III large subunit: NIBR502771_00445, NIBR502771_01600, NIBR502771_12950, NIBR502771_20435; acetolactate synthase I/III small subunit: ilvN (NIBR502771_12955).
- (S)-2-Acetolactate => (R)-2,3-Dihydroxy-3-methylbutanoate. (R)-2,3-Dihydroxy-3-methylbutanoate + NADP+ <=> (S)-2-Acetolactate + NADPH + H+ (R04439, EC 1.1.1.86). Catalysed by ketol-acid reductoisomerase: ilvC (NIBR502771_12960).
- (R)-2,3-Dihydroxy-3-methylbutanoate => 3-Methyl-2-oxobutanoic acid. (R)-2,3-Dihydroxy-3-methylbutanoate <=> 3-Methyl-2-oxobutanoic acid + H2O (R04441, EC 4.2.1.9). Catalysed by dihydroxy-acid dehydratase: ilvD (NIBR502771_08000), ilvD (NIBR502771_12945).
- 3-Ureidopropionate => beta-Alanine. 3-Ureidopropionate + H2O <=> beta-Alanine + CO2 + Ammonia (R00905, EC 3.5.1.6). Catalysed by beta-ureidopropionase / N-carbamoyl-L-amino-acid hydrolase: NIBR502771_07170.
- Pantetheine => Pantetheine 4'-phosphate. ATP + Pantetheine <=> ADP + Pantetheine 4'-phosphate (R02971, EC 2.7.1.33). Catalysed by type I pantothenate kinase: NIBR502771_11150.
- N-((R)-Pantothenoyl)-L-cysteine => (R)-4'-Phosphopantothenoyl-L-cysteine. ATP + N-((R)-Pantothenoyl)-L-cysteine <=> ADP + (R)-4'-Phosphopantothenoyl-L-cysteine (R04391, EC 2.7.1.33). Catalysed by type I pantothenate kinase: NIBR502771_11150.

The pathway described above: Pantothenate and CoA biosynthesis - Pseudarthrobacter sp. NIBRBAC000502771
KEGG pathway psni00770
Class: Metabolism > Metabolism of cofactors and vitamins

[Modules complete in this genome]
- Valine/isoleucine biosynthesis, pyruvate => valine / 2-oxobutanoate => isoleucine (M00019)
- Coenzyme A biosynthesis, pantothenate => CoA (M00120)
